Proline degradation in Mageeibacillus indolicus UPII9-5

Genome GCF_000025225.2 (Clostridia); 1 of 2 orthologous groups present.

- AdhE, Succinate-semialdehyde dehydrogenase (COG1012; EC 1.2.1.16): HMPREF0868_RS05630 (WP_012993750.1, 881 aa)
  (1) succinate semialdehyde + NADP(+) + H2O = succinate + NADPH + 2 H(+). (2) succinate semialdehyde + NAD(+) + H2O = succinate + NADH + 2 H(+)
Not found in this genome: PutA (COG0506)
